Organism: Oropetium thomaeum
Source: MapMan bin assignment (PLAZA 5.0)

Topoisomerase-VI complex (5):
Ot_Chr4_g07593 Ot_Chr1_g14342 Ot_Chr2_g16333 Ot_Chr9_g23142 Ot_Chr4_g00140

Accessory protein (1):
Ot_Chr6_g08898

Accessory protein (1):
Ot_Chr9_g14511

Accessory protein (1):
Ot_Chr4_g26810

Accessory protein (1):
Ot_Chr2_g24798

MapMan bin: Cell cycle organisation > mitosis and meiosis > meiotic recombination > meiotic double strand break initiation
Identifier: 13.3.5.2
Parent bin: Cell cycle organisation > mitosis and meiosis > meiotic recombination
Child terms with annotated genes: Cell cycle organisation > mitosis and meiosis > meiotic recombination > meiotic double strand break initiation > meiotic topoisomerase-VI complex (5); Cell cycle organisation > mitosis and meiosis > meiotic recombination > meiotic double strand break initiation > accessory protein (PRD1/MEI1) (1); Cell cycle organisation > mitosis and meiosis > meiotic recombination > meiotic double strand break initiation > accessory protein (PRD2/MEI4) (1); Cell cycle organisation > mitosis and meiosis > meiotic recombination > meiotic double strand break initiation > accessory protein (PRD3/PAIR1) (1); Cell cycle organisation > mitosis and meiosis > meiotic recombination > meiotic double strand break initiation > accessory protein (DFO) (1)
